Organism: Leptolyngbya boryana NIES-2135. Proteins placed by automatic annotation (unreviewed entries).

Sub-pathway: heme O from protoheme
Step 1 of 1: heme o synthase (EC 2.5.1.141). Genes: ctaB (NIES2135_54580, A0A1Z4JP83)
  heme b + (2E,6E)-farnesyl diphosphate + H2O = Fe(II)-heme o + diphosphate [RHEA:28070]

Pathway: heme O biosynthesis (porphyrin-containing compound metabolism) in Leptolyngbya boryana NIES-2135.
